Energy Metabolism in Xanthomonas citri pv vignicola CFBP7111
Subsystem of EMBL GEMs Xanthomonas citri pv vignicola CFBP7111, a genome-scale metabolic model of Xanthomonas citri pv vignicola CFBP7111. It holds 3 reactions and 1 gene.
The model file names no subsystems; reactions are grouped by the subsystem or pathway that their identifiers have in BiGG, VMH, KEGG or MetaCyc, so a group may be only a fragment of its pathway.

1. Quinon:iron(III) oxidoreductase
   2 Fe3+ [extracellular space] + Ubiquinol [cytosol] -> 2 Fe2+ [extracellular space] + 2 H+ [extracellular space] + Ubiquinone [cytosol]

2. Ferredoxin NADPH linked hydrogenase
   2 H2 + Nicotinamide adenine dinucleotide phosphate + Ferredoxin (oxidized form 4:2) <-> 3 H+ + Nicotinamide adenine dinucleotide phosphate - reduced + Ferredoxin (reduced form 4:2)  (cytosol)

3. NADH dehydrogenase
   3 H+ [cytosol] + Nicotinamide adenine dinucleotide - reduced [cytosol] + Ubiquinone [cytosol] -> Nicotinamide adenine dinucleotide [cytosol] + 2 H+ [extracellular space] + Ubiquinol [cytosol]
   Genes: WP_003485551.1